MapMan bin: Protein translocation > mitochondrion
Species: Lactuca sativa
Database: MapMan bin assignment (PLAZA 5.0)
Identifier: 23.2
Parent bin: Protein translocation
Child terms with annotated genes: Protein translocation > mitochondrion > outer mitochondrion membrane TOM translocation system (16); Protein translocation > mitochondrion > outer mitochondrion membrane SAM insertion system (3); Protein translocation > mitochondrion > inner mitochondrion membrane TIM translocation system (29); Protein translocation > mitochondrion > inner mitochondrion membrane TIM22 insertion system (6); Protein translocation > mitochondrion > inner mitochondrion membrane presequence-dependent insertion system (3)

Protein translocation > mitochondrion > outer mitochondrion membrane TOM translocation system (16):
- Lsat_1_v5_gn_0_25980
- Lsat_1_v5_gn_0_8120
- Lsat_1_v5_gn_1_14420
- Lsat_1_v5_gn_2_104281
- Lsat_1_v5_gn_2_93020
- Lsat_1_v5_gn_3_100001
- Lsat_1_v5_gn_3_29860
- Lsat_1_v5_gn_4_3340
- Lsat_1_v5_gn_5_175961
- Lsat_1_v5_gn_7_45941
- Lsat_1_v5_gn_7_59621
- Lsat_1_v5_gn_7_59641
- Lsat_1_v5_gn_7_59661
- Lsat_1_v5_gn_9_109200
- Lsat_1_v5_gn_9_117041
- Lsat_1_v5_gn_9_15641

Protein translocation > mitochondrion > outer mitochondrion membrane SAM insertion system (3):
Lsat_1_v5_gn_8_12801, Lsat_1_v5_gn_4_183080, Lsat_1_v5_gn_2_124241

Protein translocation > mitochondrion > inner mitochondrion membrane TIM translocation system (29):
Lsat_1_v5_gn_4_154100, Lsat_1_v5_gn_6_29761, Lsat_1_v5_gn_6_56540, Lsat_1_v5_gn_3_129561, Lsat_1_v5_gn_1_60181, Lsat_1_v5_gn_8_113360, Lsat_1_v5_gn_6_19920, Lsat_1_v5_gn_5_135581, Lsat_1_v5_gn_5_57261, Lsat_1_v5_gn_8_54540, Lsat_1_v5_gn_5_144881, Lsat_1_v5_gn_8_162440, Lsat_1_v5_gn_7_29221, Lsat_1_v5_gn_6_29881, Lsat_1_v5_gn_9_28001, Lsat_1_v5_gn_1_71380, Lsat_1_v5_gn_5_74860, Lsat_1_v5_gn_5_42001, Lsat_1_v5_gn_9_1381, Lsat_1_v5_gn_3_15620, Lsat_1_v5_gn_4_128201, Lsat_1_v5_gn_3_47521, Lsat_1_v5_gn_6_29921, Lsat_1_v5_gn_7_79320, Lsat_1_v5_gn_2_114100,
Lsat_1_v5_gn_7_79121, Lsat_1_v5_gn_4_94780, Lsat_1_v5_gn_4_141061, Lsat_1_v5_gn_8_98400

Protein translocation > mitochondrion > inner mitochondrion membrane TIM22 insertion system (6):
- Lsat_1_v5_gn_4_83361
- Lsat_1_v5_gn_3_11180
- Lsat_1_v5_gn_2_60241
- Lsat_1_v5_gn_4_177081
- Lsat_1_v5_gn_9_25241
- Lsat_1_v5_gn_5_170681

Protein translocation > mitochondrion > inner mitochondrion membrane presequence-dependent insertion system (3):
- Lsat_1_v5_gn_3_10601
- Lsat_1_v5_gn_3_24221
- Lsat_1_v5_gn_4_149661
